Tryptophan metabolism in Mycobacteroides saopaulense
Subsystem of 1578165.6 (emmamglass/ProbioticsAndWomensHealth), a genome-scale metabolic model of Mycobacteroides saopaulense. It holds 14 reactions and 24 genes.
The model file names no subsystems; reactions are grouped by the subsystem or pathway that their identifiers have in BiGG, VMH, KEGG or MetaCyc, so a group may be only a fragment of its pathway.
Gene identifiers with a prefix, such as mvq:MYVA_1393, appear to be sequence matches in KEGG and can belong to other species.

- Indole-3-acetamide + H2O => Indoleacetate + NH3 in the cytosol. Indole Acetamide Hydrolase (EC 3.5.1.4), encoded by mvq:MYVA_1393 or msao:MYCSP_09350 or msao:MYCSP_19715 or msao:MYCSP_03170 or lagg:B0E33_10030 or msao:MYCSP_07610.
- H2O + NAD + Indoleacetaldehyde <=> NADH + 2 H+ + Indoleacetate in the cytosol. Indole-3-acetaldehyde:NAD+ oxidoreductase (EC 1.2.1.3), encoded by msao:MYCSP_20905 or msao:MYCSP_16810 or gdi:GDI0461 or msao:MYCSP_21480 or msao:MYCSP_05380.
- Tryptamine + H2O + O2 => Indoleacetaldehyde + NH3 + H2O2 in the cytosol. Tryptamine:Oxygen Oxidoreductase(Deaminating) (EC 1.4.3.22, 1.4.3.4, 1.4.3.6), encoded by mste:MSTE_02475.
- Serotonin + H2O + O2 => 5-Hydroxyindoleacetaldehyde + NH3 + H2O2 in the cytosol. Serotonin Oxidase (EC 1.4.3.4), encoded by mste:MSTE_02475.
- H2O + NAD + 5-Hydroxyindoleacetaldehyde <=> 5-Hydroxyindoleacetate + NADH + 2 H+ in the cytosol. 5-Hydroxyindoleacetaldehyde:NAD+ oxidoreductase (EC 1.2.1.3), encoded by msao:MYCSP_20905 or msao:MYCSP_16810 or gdi:GDI0461 or msao:MYCSP_21480 or msao:MYCSP_05380.
- 3-Hydroxykynurenamine + O2 => Quinoline-4,8-diol + NH3 + H2O2 in the cytosol. 3-Hydroxykynurenamine:Oxygen Oxidoreductase(Deaminating)(Flavin-Containing) (EC 1.4.3.4), encoded by mste:MSTE_02475.
- 5-Hydroxykynurenamine + O2 => Quinoline-4,6-diol + NH3 + H2O2 in the cytosol. 5-Hydroxykynurenamine:Oxygen Oxidoreductase(Deaminating)(Flavin-Containing) (EC 1.4.3.4), encoded by mste:MSTE_02475.
- o-Aminomuconate + H2O => NH3 + 4-Oxalocrotonate in the cytosol. 2-Aminomuconate Aminohydrolase (EC 3.5.99.5), encoded by drg:H9K76_22890 or sufl:FIL70_14010.
- 2-Amino-3-carboxymuconate semialdehyde + H+ => 2-Aminomuconate semialdehyde + CO2 in the cytosol. 2-Amino-3-carboxymuconate semialdehyde carboxy-lyase (EC 4.1.1.45), encoded by stb:SGPB_0737 or sti:Sthe_0108.
- NAD + CoA + 2-Oxoadipate <=> NADH + CO2 + Glutaryl-CoA in the cytosol. 2-Oxoadipate Dehydrogenase Complex (EC 1.2.4.2, 1.8.1.4, 2.3.1.61), encoded by bsd:BLASA_3982.
- 3-Hydroxy-L-kynurenine + H2O => L-Alanine + H+ + 3-Hydroxyanthranilate in the cytosol. 3-Hydroxy-L-kynurenine hydrolase (EC 3.7.1.3), encoded by sxi:SXIM_28820.
- 2 3-Hydroxyanthranilate + 4 O2 => 2 O2- + Cinnavalininate + 2 H2O2 + 2 H+ in the cytosol. Hydorogen-peroxide:hydrogen-peroxide oxidoreductase (EC 1.11.1.21, 1.11.1.6), encoded by sct:SCAT_0269 or smal:SMALA_7130 or msao:MYCSP_10330 or rsa:RSal33209_0845 or msao:MYCSP_07980 or msao:MYCSP_10615.
- L-Kynurenine + H2O => L-Alanine + H+ + Anthranilate in the cytosol. L-Kynurenine hydrolase (EC 3.7.1.3), encoded by sxi:SXIM_28820.
- N-Formylkynurenine + H2O => Formylanthranilate + L-Alanine + H+ in the cytosol. Formylkynurenine hydrolase (EC 3.7.1.3), encoded by sxi:SXIM_28820.

Genes: sct:SCAT_0269, smal:SMALA_7130, msao:MYCSP_10330, rsa:RSal33209_0845, msao:MYCSP_07980, msao:MYCSP_10615, mvq:MYVA_1393, msao:MYCSP_09350, msao:MYCSP_19715, msao:MYCSP_03170, lagg:B0E33_10030, msao:MYCSP_07610, mste:MSTE_02475, drg:H9K76_22890, sufl:FIL70_14010, msao:MYCSP_20905, msao:MYCSP_16810, gdi:GDI0461, msao:MYCSP_21480, msao:MYCSP_05380, stb:SGPB_0737, sti:Sthe_0108, bsd:BLASA_3982, sxi:SXIM_28820